A KEGG organism pathway
Organism: Microbacterium suwonense (Prokaryotes > Bacteria > Actinomycetota > Microbacterium)
Derived from the reference map by orthology, which does not show that the pathway is active here.

Reactions
Dolichyl phosphate D-mannose + [Protein]-L-serine => (Man)1 (Ser/Thr)1. Dolichyl phosphate D-mannose + [Protein]-L-serine <=> Dolichyl phosphate + G13027 (R07620, EC 2.4.1.109). Catalysed by dolichyl-phosphate-mannose-protein mannosyltransferase: GCM10025863_02920.

The pathway described above: Mannose type O-glycan biosynthesis - Microbacterium suwonense
KEGG pathway msuw00515
Class: Metabolism > Glycan biosynthesis and metabolism
